Protoporphyrin-IX biosynthesis in Candidatus Contendobacter odensis Run_B_J11

Class: Porphyrin-containing compound metabolism. Proteins placed by automatic annotation (unreviewed entries).

Sub-pathway: 5-aminolevulinate from L-glutamyl-tRNA(Glu)
Step 1 of 2: glutamyl-tRNA reductase (EC 1.2.1.70). Genes: hemA (BN874_540024, A0A7U7GDZ1)
  (S)-4-amino-5-oxopentanoate + tRNA(Glu) + NADP(+) = L-glutamyl-tRNA(Glu) + NADPH + H(+) [RHEA:12344]
Step 2 of 2: glutamate-1-semialdehyde 2,1-aminomutase (EC 5.4.3.8). Genes: hemL (BN874_770049, A0A7U7GFB3)
  (S)-4-amino-5-oxopentanoate = 5-aminolevulinate [RHEA:14265]

Sub-pathway: coproporphyrinogen-III from 5-aminolevulinate
Step 1 of 4: porphobilinogen synthase (EC 4.2.1.24). Genes: hemB (BN874_850010, A0A7U7J4S3)
  2 5-aminolevulinate = porphobilinogen + 2 H2O + H(+) [RHEA:24064]
Step 2 of 4: hydroxymethylbilane synthase (EC 2.5.1.61). Genes: hemC (BN874_320007, A0A7U7GCQ3)
  4 porphobilinogen + H2O = hydroxymethylbilane + 4 NH4(+) [RHEA:13185]
Step 3 of 4: uroporphyrinogen-III synthase (EC 4.2.1.75). Genes: BN874_320008 (A0A7U7GCQ7)
  hydroxymethylbilane = uroporphyrinogen III + H2O [RHEA:18965]
Step 4 of 4: uroporphyrinogen decarboxylase (EC 4.1.1.37). Genes: hemE (BN874_810009, A0A7U7J4M5)
  uroporphyrinogen III + 4 H(+) = coproporphyrinogen III + 4 CO2 [RHEA:19865]

Sub-pathway: protoporphyrinogen-IX from coproporphyrinogen-III (AdoMet route)
Step 1 of 1: coproporphyrinogen dehydrogenase (EC 1.3.98.3). Genes: hemN (BN874_1560014, A0A7U7G955)
  coproporphyrinogen III + 2 S-adenosyl-L-methionine = protoporphyrinogen IX + 2 5'-deoxyadenosine + 2 L-methionine + 2 CO2 [RHEA:15425]

Sub-pathway: protoporphyrinogen-IX from coproporphyrinogen-III (O2 route)
Step 1 of 1: coproporphyrinogen oxidase (EC 1.3.3.3). Genes: hemF (BN874_80096, A0A7U7GFN9)
  coproporphyrinogen III + O2 + 2 H(+) = protoporphyrinogen IX + 2 CO2 + 2 H2O [RHEA:18257]
